A KEGG organism pathway
Organism: Verticillium dahliae (Eukaryotes > Fungi > Ascomycetes > Sordariomycetes)
Genes are placed on KEGG's reference pathway by orthology. The organism may not use every step.

Reaction sequence 1
Step 1: Acetyl-CoA + Oxaloacetate <=> Citrate. Citrate + CoA <=> Acetyl-CoA + H2O + Oxaloacetate (R00351, EC 2.3.3.1, 2.3.3.5). Catalysed by citrate synthase: VDAG_03946; 2-methylcitrate synthase: VDAG_02769.
Step 2: Citrate <=> cis-Aconitate. Citrate <=> cis-Aconitate + H2O (R01325, EC 4.2.1.3). Catalysed by aconitate hydratase: VDAG_02332.
Step 3: cis-Aconitate <=> Isocitrate. Isocitrate <=> cis-Aconitate + H2O (R01900, EC 4.2.1.3). Catalysed by aconitate hydratase: VDAG_02332.
Step 4: Isocitrate => Glyoxylate. Isocitrate <=> Succinate + Glyoxylate (R00479, EC 4.1.3.1). Catalysed by isocitrate/methylisocitrate lyase: VDAG_02768.
Step 5: Acetyl-CoA + Glyoxylate <=> (S)-Malate. (S)-Malate + CoA <=> Acetyl-CoA + H2O + Glyoxylate (R00472, EC 2.3.3.9). Catalysed by malate synthase: VDAG_01774.
Step 6: (S)-Malate <=> Oxaloacetate. (S)-Malate + NAD+ <=> Oxaloacetate + NADH + H+ (R00342, EC 1.1.1.37). Catalysed by malate dehydrogenase: VDAG_06317, VDAG_08259.

Further reactions
  Acetyl-CoA => Acetoacetyl-CoA. 2 Acetyl-CoA <=> CoA + Acetoacetyl-CoA (R00238, EC 2.3.1.9). Catalysed by acetyl-CoA C-acetyltransferase: VDAG_00970, VDAG_09022.
  Hydrogen peroxide => Oxygen. 2 Hydrogen peroxide <=> Oxygen + 2 H2O (R00009, EC 1.11.1.6). Catalysed by catalase: VDAG_03079, VDAG_03661, VDAG_05792, VDAG_06575, VDAG_09115.
  Glyoxylate + L-Glutamate => 2-Oxoglutarate + Glycine. Glycine + 2-Oxoglutarate <=> Glyoxylate + L-Glutamate (R00372, EC 2.6.1.44). Catalysed by alanine-glyoxylate transaminase / serine-glyoxylate transaminase / serine-pyruvate transaminase: VDAG_10001.
  Glyoxylate => Glycine. L-Alanine + Glyoxylate <=> Pyruvate + Glycine (R00369, EC 2.6.1.44). Catalysed by alanine-glyoxylate transaminase / serine-glyoxylate transaminase / serine-pyruvate transaminase: VDAG_10001.
  Glycine => L-Serine. 5,10-Methylenetetrahydrofolate + Glycine + H2O <=> Tetrahydrofolate + L-Serine (R00945, EC 2.1.2.1). Catalysed by glycine hydroxymethyltransferase: VDAG_00824, VDAG_06689.
  L-Serine + Glyoxylate <=> Hydroxypyruvate + Glycine (R00588, EC 2.6.1.45). Catalysed by alanine-glyoxylate transaminase / serine-glyoxylate transaminase / serine-pyruvate transaminase: VDAG_10001.
  Hydroxypyruvate => D-Glycerate. D-Glycerate + NAD+ <=> Hydroxypyruvate + NADH + H+ (R01388, EC 1.1.1.26). Catalysed by glyoxylate reductase: VDAG_07815.
  Glycine => Ammonia. Glycine + Tetrahydrofolate + NAD+ <=> 5,10-Methylenetetrahydrofolate + Ammonia + CO2 + NADH + H+ (R01221, EC 1.4.1.27). Catalysed by glycine cleavage system P protein (glycine dehydrogenase): VDAG_02727; dihydrolipoyl dehydrogenase: VDAG_09433; glycine cleavage system T protein (aminomethyltransferase): VDAG_08790.
  Oxalate => Formate. Oxalate <=> Formate + CO2 (R00522, EC 4.1.1.2). Catalysed by oxalate decarboxylase: VDAG_00088.
  Formate <=> CO2. Formate + NAD+ <=> H+ + CO2 + NADH (R00519, EC 1.17.1.9). Catalysed by formate dehydrogenase: VDAG_01315.
  Glycolate <=> Glyoxylate. Glycolate + NAD+ <=> Glyoxylate + NADH + H+ (R00717, EC 1.1.1.26). Catalysed by glyoxylate reductase: VDAG_07815.
  L-Glutamate => L-Glutamine. ATP + L-Glutamate + Ammonia <=> ADP + Orthophosphate + L-Glutamine (R00253, EC 6.3.1.2). Catalysed by glutamine synthetase: VDAG_00089, VDAG_02766, VDAG_05884.
  D-Glycerate => 2-Phospho-D-glycerate. D-Glycerate + ATP <=> 2-Phospho-D-glycerate + ADP (R08572, EC 2.7.1.165). Catalysed by glycerate 2-kinase: VDAG_08238.
  4-Hydroxy-2-oxoglutarate <=> Pyruvate + Glyoxylate (R00470, EC 4.1.3.16). Catalysed by 4-hydroxy-2-oxoglutarate aldolase: VDAG_01702, VDAG_02228, VDAG_04788, VDAG_07257, VDAG_10050, VDAG_10512.
  N-Formylderivatives => Formate. Formamide + H2O <=> Formate + Ammonia (R00524, EC 3.5.1.49). Catalysed by formamidase: VDAG_02317.
  N-Formylderivatives => Formate. 10-Formyltetrahydrofolate + H2O <=> Formate + Tetrahydrofolate (R00944, EC 3.5.1.10). Catalysed by formyltetrahydrofolate deformylase: VDAG_09704.
  N-Formylderivatives => Formate. L-Formylkynurenine + H2O <=> Formate + L-Kynurenine (R01959, EC 3.5.1.9). Catalysed by kynurenine formamidase: VDAG_08331.

Other genes on the map
  VDAG_07057: acetyl-coenzyme
  VDAG_00221: peroxisomal-coenzyme

The pathway described above: Glyoxylate and dicarboxylate metabolism - Verticillium dahliae
KEGG pathway vda00630
Class: Metabolism > Carbohydrate metabolism

Modules complete in this genome
  Glyoxylate cycle (M00012)
  Glycine cleavage system (M00621)
